Organism: Panicum miliaceum. Proteins placed by automatic annotation (unreviewed entries).

Sub-pathway: isopentenyl diphosphate from 1-deoxy-D-xylulose 5-phosphate
Step 1 of 6: 1-deoxy-D-xylulose-5-phosphate reductoisomerase (EC 1.1.1.267). Genes: C2845_PM08G07550 (A0A3L6R6P9), C2845_PM07G04100 (A0A3L6SHJ5)
  2-C-methyl-D-erythritol 4-phosphate + NADP(+) = 1-deoxy-D-xylulose 5-phosphate + NADPH + H(+) [RHEA:13717]
Step 4 of 6: 2-C-methyl-D-erythritol 2,4-cyclodiphosphate synthase (EC 4.6.1.12). Genes: C2845_PM12G23320 (A0A3L6QI73), C2845_PM11G30180 (A0A3L6RR11)
  4-CDP-2-C-methyl-D-erythritol 2-phosphate = 2-C-methyl-D-erythritol 2,4-cyclic diphosphate + CMP [RHEA:23864]

Not placed at a step:
Other members. Genes: C2845_PM13G15630 (A0A3L6RHV1)

Pathway: isopentenyl diphosphate biosynthesis via DXP pathway (isoprenoid biosynthesis) in Panicum miliaceum.
